LPS lipid A biosynthesis in Nocardioides glacieisoli

Class: Bacterial outer membrane biogenesis. Proteins placed by automatic annotation (unreviewed entries).

Member: UDP-N-acetylglucosamine diphosphorylase (EC 2.7.7.23); glucosamine-1-phosphate N-acetyltransferase (EC 2.3.1.157). Genes: glmU (EUA06_06410, A0A4Q2RY74)
  N-acetyl-alpha-D-glucosamine 1-phosphate + UTP + H(+) = UDP-N-acetyl-alpha-D-glucosamine + diphosphate [RHEA:13509]
  alpha-D-glucosamine 1-phosphate + acetyl-CoA = N-acetyl-alpha-D-glucosamine 1-phosphate + CoA + H(+) [RHEA:13725]
